Amino acid metabolism > biosynthesis > shikimate family > tryptophan > anthranilate synthase heterodimer
Trochodendron aralioides, MapMan bin assignment (PLAZA 5.0)

Identifier: 4.1.5.3.1
Parent bin: Amino acid metabolism > biosynthesis > shikimate family > tryptophan
Child terms with annotated genes: Amino acid metabolism > biosynthesis > shikimate family > tryptophan > anthranilate synthase heterodimer > subunit alpha (3); Amino acid metabolism > biosynthesis > shikimate family > tryptophan > anthranilate synthase heterodimer > subunit beta (2)

Amino acid metabolism > biosynthesis > shikimate family > tryptophan > anthranilate synthase heterodimer > subunit alpha (3):
TAR369G0384, TAR633G0379, TAR636G0561

Amino acid metabolism > biosynthesis > shikimate family > tryptophan > anthranilate synthase heterodimer > subunit beta (2):
- TAR622G0111
- TAR629G3105
